Reactions with no subsystem in Solanum lycopersicum (part 1 of 2)
Subsystem of PlantCoreMetabolism v2.0.0 (sshameer/Vallarino_et_al_2021), a genome-scale metabolic model of Solanum lycopersicum. It holds 423 reactions and 111 genes.

1. H2O_xc
   H2O [peroxisome] <-> H2O [cytoplasm]

2. L-ASCORBATE-PEROXIDASE-RXN:L-ascorbate peroxidase (L_ASCORBATE_PEROXIDASE_RXN_m), EC 1.11.1.11
   HYDROGEN-PEROXIDE + L-Ascorbate -> L-DEHYDRO-ASCORBATE + 2 H2O  (mitochondrion)

3. Starch_biomass
   STARCH [plastid] -> Starch [biomass]

4. AraCoreBiomass (AraCore_Biomass_tx)
   0.237379 pPHE + 1.13494 Xylan + 0.140571 sSUCROSE + 0.29439 pGLU + 0.108684 pMET + 0.359404 pLEU + 0.164931 pILE + 0.165404 pTYR + 0.88 Ca + 0.737378 Starch + 0.312042 pVAL + 0.0963597 sGABA + 0.348854 sGLN + 5.24035 Cellulose + 0.45611 pALA + 0.256442 pLYS + 0.248709 pARG + 0.58 Mg + 0.00569181 sFUM + 0.0787758 pHIS + 0.244231 pASP + 0.429659 sMAL + 0.066457 sSUC + 0.317162 sGLU + 0.244231 pASN + 0.263721 sCIT + 0.206566 pTHR + 0.771152 FattyAcid + 0.29439 pGLN + 0.206566 pGLY + 0.455158 sALA + 0.364526 pSER + 0.0936481 sASP + 1.8 K + 0.352527 Glycerol ->  (biomass)

5. H_pc
   H+ [plastid] <-> H+ [cytoplasm]

6. H_mc
   H+ [cytoplasm] -> H+ [mitochondrion]

7. 2-METHYL-3-HYDROXY-BUTYRYL-COA_mc (2_METHYL_3_HYDROXY_BUTYRYL_COA_mc)
   2-METHYL-3-HYDROXY-BUTYRYL-COA (2_METHYL_3_HYDROXY_BUTYRYL_COA_m) <-> 2-METHYL-3-HYDROXY-BUTYRYL-COA (2_METHYL_3_HYDROXY_BUTYRYL_COA_c)  (mitochondrion)

8. 2-METHYL-3-HYDROXY-BUTYRYL-COA_xc (2_METHYL_3_HYDROXY_BUTYRYL_COA_xc)
   2-METHYL-3-HYDROXY-BUTYRYL-COA (2_METHYL_3_HYDROXY_BUTYRYL_COA_x) <-> 2-METHYL-3-HYDROXY-BUTYRYL-COA (2_METHYL_3_HYDROXY_BUTYRYL_COA_c)  (mitochondrion)

9. 5_METHYL_THF_pc
   5-METHYL-THF [plastid] <-> 5-METHYL-THF [cytoplasm]

10. WATER_vc
   H2O [vacuole] <-> H2O [cytoplasm]

11. RXN-9652:3-oxoacyl-[acyl-carrier protein] synthase (RXN_9652_p), EC 2.3.1.41
   MALONYL-COA + H+ + Decanoyl_ACPs -> CO-A + CARBON-DIOXIDE + 3 oxo dodecanoyl ACPs  (plastid)

12. CO2_pc
   CARBON-DIOXIDE [plastid] <-> CARBON-DIOXIDE [cytoplasm]

13. CO2_xc
   CARBON-DIOXIDE [peroxisome] <-> CARBON-DIOXIDE [cytoplasm]

14. CO2_ec
   CARBON-DIOXIDE [extracellular] <-> CARBON-DIOXIDE [cytoplasm]

15. CO2_mc
   CARBON-DIOXIDE [mitochondrion] <-> CARBON-DIOXIDE [cytoplasm]

16. RXN-9623: (RXN_9623_p)
   CO-A + Fatty-Acids + 3.45 H+ + 0.9 ATP + 0.1 aATP -> AMP + 0.45 bPPI + 0.55 PPi + Long-Chain-Acyl-CoAs  (plastid)
   Genes: LOC101244443 or LOC101257097 or LOC101264646 or LOC101262955 or Solyc12g009040_._2 or LOC101259176 or LOC101259379 or Solyc01g095745_._1

17. INORGPYROPHOSPHAT-RXN:Inorganic pyrophosphatase (INORGPYROPHOSPHAT_RXN_p), EC 3.6.1.1
   0.55 PPi + H2O + 0.45 bPPI -> 2 Pi + 0.55 H+  (plastid)
   Genes: LeVP3 or LOC101264169 or psi14A or Solyc08g013680_._3 or psi14C or LOC101258580 or Solyc02g069543_._1 or Solyc03g121430_._2 or Solyc03g112120_._2 or VP1 or LOC101249338 or Solyc04g051640_._3 or Solyc10g024337_._1 or LOC101253833 or Solyc07g021710_._3 or LOC101263674 or psi14B or VP2 or LOC101261420 or LOC101246036 or Solyc00g112810_._2 or LOC101246569 or LOC101266444 or LOC101264469

18. plastidic HS diffusion (HS_pc)
   H2S [plastid] + 0.15 H+ [cytoplasm] <-> 0.85 H2S [cytoplasm] + 0.15 bHS [cytoplasm]

19. Nitrate_ec
   2 H+ [extracellular] + Nitrate [extracellular] -> Nitrate [cytoplasm] + 2 H+ [cytoplasm]

20. NITRATE_PROTON_rev_vc
   2 Nitrate [cytoplasm] + H+ [vacuole] -> 2 Nitrate [vacuole] + H+ [cytoplasm]

21. NITRATE_vc
   Nitrate [vacuole] -> Nitrate [cytoplasm]

22. RXN0-2301:NIL (RXN0_2301_m), EC 1.3.99.10
   UBIQUINONE [mitochondrion innermembrane interacting with cristal space] + ISOVALERYL-COA [mitochondrion] -> UBIQUINOL [mitochondrion innermembrane interacting with cristal space] + 3-METHYL-CROTONYL-COA [mitochondrion]
   Genes: LOC101252846

23. GLT_xc
   L-Glutamate [peroxisome] <-> L-Glutamate [cytoplasm]

24. sGLU_biomass
   L-Glutamate [cytoplasm] -> sGLU [biomass]

25. PRO_GLU_mc
   L-Glutamate [cytoplasm] + L-Proline [mitochondrion] <-> L-Proline [cytoplasm] + L-Glutamate [mitochondrion]

26. L_ASPARTATE_GLU_mc
   L-ASPARTATE [mitochondrion] + L-Glutamate [cytoplasm] <-> L-Glutamate [mitochondrion] + L-ASPARTATE [cytoplasm]

27. CYSTEINE-AMINOTRANSFERASE-RXN (CYSTEINE_AMINOTRANSFERASE_RXN_m)
   2-KETOGLUTARATE + 0.92 L-Cysteine + 0.08 H+ + 0.08 CYS <-> 3-MERCAPTO-PYRUVATE + L-Glutamate  (mitochondrion)

28. MercaptoPyruvateSulfurtransferase_m
   3-MERCAPTO-PYRUVATE + GSH + 0.02 H+ -> 0.03 CPD-11281 + 0.92 CPD-11281 + 0.05 CPD-11281 + Pyruvate  (mitochondrion)

29. RXN-13161 (RXN_13161_m)
   0.03 CPD-11281 + 0.92 CPD-11281 + 0.05 CPD-11281 + OXYGEN-MOLECULE + H2O -> GSH + 0.17 aSO3 + 1.85 H+ + 0.83 Sulfite  (mitochondrion)
   Genes: Solyc12g011430_._2 or LOC101254405

30. PYRUVATE_PROTON_mc
   H+ [mitochondrion] + Pyruvate [mitochondrion] <-> Pyruvate [cytoplasm] + H+ [cytoplasm]

31. PYRUVATE_pc
   Pyruvate [plastid] <-> Pyruvate [cytoplasm]

32. GLN_GLU_mc
   L-Glutamine [mitochondrion] + L-Glutamate [cytoplasm] <-> L-Glutamate [mitochondrion] + L-Glutamine [cytoplasm]

33. Phloem output (Phloem_output_tx)
   0.00205941 L-Leucine [cytoplasm] + 0.960396 H+ [extracellular] + 0.00277228 L-Valine [cytoplasm] + 0.00041867 L-Tyrosine [cytoplasm] + 0.00041867 L-Cysteine [cytoplasm] + 0.0792079 FRU [cytoplasm] + 0.00041867 L-Arginine [cytoplasm] + 0.00570297 L-Phenylalanine [cytoplasm] + 0.00150495 L-Asparagine [cytoplasm] + 0.00689109 L-Threonine [cytoplasm] + 0.00041867 L-Histidine [cytoplasm] + 0.00174257 L-Isoleucine [cytoplasm] + 0.732673 sSUCROSE [biomass] + 0.0060198 L-ASPARTATE [cytoplasm] + 0.00041867 L-Methionine [cytoplasm] + 0.00041867 L-Proline [cytoplasm] + 0.0693069 beta-D-Glucose [cytoplasm] + 0.00388119 L-ALPHA-ALANINE [cytoplasm] + 0.00221782 L-Lysine [cytoplasm] + 0.0039604 L-Serine [cytoplasm] + 0.00229703 4-AMINO-BUTYRATE [cytoplasm] + 0.00041867 L-Tryptophan [cytoplasm] + 0.0240792 L-Glutamine [cytoplasm] + 0.0124356 L-Glutamate [cytoplasm] + 0.000712871 Glycine [cytoplasm] -> 0.960396 H+ [cytoplasm]

34. GLN_GLU_pc
   L-Glutamate [cytoplasm] + L-Glutamine [plastid] <-> L-Glutamate [plastid] + L-Glutamine [cytoplasm]

35. sGLN_biomass
   L-Glutamine [cytoplasm] -> sGLN [biomass]

36. GLN_PROTON_vc
   H+ [vacuole] + L-Glutamine [cytoplasm] -> H+ [cytoplasm] + L-Glutamine [vacuole]

37. GLN_PROTON_rev_vc
   H+ [vacuole] + L-Glutamine [vacuole] -> H+ [cytoplasm] + L-Glutamine [cytoplasm]

38. GLT_MAL_pc
   L-Glutamate [plastid] + L-Malate [cytoplasm] <-> L-Glutamate [cytoplasm] + L-Malate [plastid]

39. GLT_PROTON_vc
   L-Glutamate [cytoplasm] + H+ [vacuole] -> L-Glutamate [vacuole] + H+ [cytoplasm]

40. GLT_PROTON_rev_vc
   L-Glutamate [vacuole] + H+ [vacuole] -> L-Glutamate [cytoplasm] + H+ [cytoplasm]

41. OAA_MAL_pc
   L-Malate [cytoplasm] + OXALACETIC_ACID [plastid] <-> OXALACETIC_ACID [cytoplasm] + L-Malate [plastid]

42. 2KG_MAL_pc
   L-Malate [cytoplasm] + 2-KETOGLUTARATE [plastid] <-> 2-KETOGLUTARATE [cytoplasm] + L-Malate [plastid]

43. 2KG_OAA_mc
   OXALACETIC_ACID [cytoplasm] + 2-KETOGLUTARATE [mitochondrion] <-> OXALACETIC_ACID [mitochondrion] + 2-KETOGLUTARATE [cytoplasm]

44. 1.5.1.8-RXN (1.5.1.8_RXN_c)
   L-Lysine + H+ + 2-KETOGLUTARATE + NADPH -> Saccharopine + NADP + H2O  (cytoplasm)
   Genes: LOC101261722 or Solyc07g017650_._3

45. 1.5.1.9-RXN (1.5.1.9_RXN_c)
   Saccharopine + H2O + NAD -> H+ + NADH + Allysine + L-Glutamate  (cytoplasm)
   Genes: LOC101261722 or Solyc07g017680_._2 or Solyc07g017670_._2 or Solyc07g017650_._3

46. 2KG_SUC_mc
   Succinate [cytoplasm] + 2-KETOGLUTARATE [mitochondrion] <-> 2-KETOGLUTARATE [cytoplasm] + Succinate [mitochondrion]

47. 2KG_ISOCITRATE_mc
   H+ [cytoplasm] + THREO-DS-ISO-CITRATE [cytoplasm] + 2-KETOGLUTARATE [mitochondrion] <-> THREO-DS-ISO-CITRATE [mitochondrion] + H+ [mitochondrion] + 2-KETOGLUTARATE [cytoplasm]

48. 2KG_CIT_mc
   H+ [cytoplasm] + Citrate [cytoplasm] + 2-KETOGLUTARATE [mitochondrion] <-> Citrate [mitochondrion] + 2-KETOGLUTARATE [cytoplasm] + H+ [mitochondrion]

49. 2KG_MAL_mc
   2-KETOGLUTARATE [mitochondrion] + L-Malate [cytoplasm] <-> 2-KETOGLUTARATE [cytoplasm] + L-Malate [mitochondrion]

50. 2KG_ACONITATE_mc
   H+ [cytoplasm] + 2-KETOGLUTARATE [mitochondrion] + CIS-ACONITATE [cytoplasm] <-> CIS-ACONITATE [mitochondrion] + H+ [mitochondrion] + 2-KETOGLUTARATE [cytoplasm]

51. 2_KETOGLUTARATE_xc
   2-KETOGLUTARATE [peroxisome] <-> 2-KETOGLUTARATE [cytoplasm]

52. OAA_ACONITATE_mc
   H+ [cytoplasm] + OXALACETIC_ACID [mitochondrion] + CIS-ACONITATE [cytoplasm] <-> CIS-ACONITATE [mitochondrion] + OXALACETIC_ACID [cytoplasm] + H+ [mitochondrion]

53. CIT_ACONITATE_mc
   Citrate [mitochondrion] + CIS-ACONITATE [cytoplasm] <-> CIS-ACONITATE [mitochondrion] + Citrate [cytoplasm]

54. MAL_ACONITATE_mc
   H+ [cytoplasm] + CIS-ACONITATE [cytoplasm] + L-Malate [mitochondrion] <-> CIS-ACONITATE [mitochondrion] + L-Malate [cytoplasm] + H+ [mitochondrion]

55. SUC_ACONITATE_mc
   H+ [cytoplasm] + CIS-ACONITATE [cytoplasm] + Succinate [mitochondrion] <-> CIS-ACONITATE [mitochondrion] + Succinate [cytoplasm] + H+ [mitochondrion]

56. ISOCITRATE_ACONITATE_mc
   CIS-ACONITATE [cytoplasm] + THREO-DS-ISO-CITRATE [mitochondrion] <-> THREO-DS-ISO-CITRATE [cytoplasm] + CIS-ACONITATE [mitochondrion]

57. OAA_ISOCITRATE_mc
   H+ [cytoplasm] + OXALACETIC_ACID [mitochondrion] + THREO-DS-ISO-CITRATE [cytoplasm] <-> OXALACETIC_ACID [cytoplasm] + THREO-DS-ISO-CITRATE [mitochondrion] + H+ [mitochondrion]

58. OAA_Pi_mc
   OXALACETIC_ACID [mitochondrion] + 0.3 aPi [cytoplasm] + 0.7 Pi [cytoplasm] <-> OXALACETIC_ACID [cytoplasm] + Pi [mitochondrion] + 0.3 H+ [cytoplasm]

59. OAA_CIT_mc
   H+ [cytoplasm] + OXALACETIC_ACID [mitochondrion] + Citrate [cytoplasm] <-> OXALACETIC_ACID [cytoplasm] + Citrate [mitochondrion] + H+ [mitochondrion]

60. CIT_ISOCITRATE_mc
   THREO-DS-ISO-CITRATE [cytoplasm] + Citrate [mitochondrion] <-> Citrate [cytoplasm] + THREO-DS-ISO-CITRATE [mitochondrion]

61. sCIT_biomass
   Citrate [cytoplasm] -> sCIT [biomass]

62. CIT_PROTON_vc
   0.5 H+ [vacuole] + Citrate [cytoplasm] -> 0.5 aCIT [vacuole] + 0.5 Citrate [vacuole]

63. MAL CIT reverse vc (MAL_CIT_rev_vc)
   0.5 aCIT [vacuole] + L-Malate [cytoplasm] + 0.5 Citrate [vacuole] + 0.3 H+ [vacuole] -> 0.5 H+ [cytoplasm] + Citrate [cytoplasm] + 0.3 aMAL [vacuole] + 0.7 L-Malate [vacuole]

64. CIT_xc
   Citrate [peroxisome] <-> Citrate [cytoplasm]

65. MAL_CIT_vc
   Citrate [cytoplasm] + 0.3 aMAL [vacuole] + 0.5 H+ [vacuole] + 0.7 L-Malate [vacuole] -> 0.5 aCIT [vacuole] + 0.3 H+ [cytoplasm] + L-Malate [cytoplasm] + 0.5 Citrate [vacuole]

66. CIT_PROTON_rev_vc
   0.5 aCIT [vacuole] + 2.5 H+ [vacuole] + 0.5 Citrate [vacuole] -> 3 H+ [cytoplasm] + Citrate [cytoplasm]

67. SUC_CIT_mc
   Succinate [mitochondrion] + Citrate [cytoplasm] + H+ [cytoplasm] <-> Succinate [cytoplasm] + Citrate [mitochondrion] + H+ [mitochondrion]

68. MAL_CIT_mc
   H+ [cytoplasm] + Citrate [cytoplasm] + L-Malate [mitochondrion] <-> Citrate [mitochondrion] + L-Malate [cytoplasm] + H+ [mitochondrion]

69. MAL_Pi_mc
   L-Malate [mitochondrion] + 0.3 aPi [cytoplasm] + 0.7 Pi [cytoplasm] <-> Pi [mitochondrion] + 0.3 H+ [cytoplasm] + L-Malate [cytoplasm]

70. MAL_ISOCITRATE_mc
   H+ [cytoplasm] + L-Malate [mitochondrion] + THREO-DS-ISO-CITRATE [cytoplasm] <-> THREO-DS-ISO-CITRATE [mitochondrion] + H+ [mitochondrion] + L-Malate [cytoplasm]

71. sMAL_biomass
   L-Malate [cytoplasm] -> sMAL [biomass]

72. MAL_SUC_mc
   L-Malate [mitochondrion] + Succinate [cytoplasm] <-> L-Malate [cytoplasm] + Succinate [mitochondrion]

73. OAA_MAL_mc
   OXALACETIC_ACID [mitochondrion] + L-Malate [cytoplasm] <-> OXALACETIC_ACID [cytoplasm] + L-Malate [mitochondrion]

74. MAL_SO4_mc
   L-Malate [mitochondrion] + Sulfate [cytoplasm] <-> Sulfate [mitochondrion] + L-Malate [cytoplasm]

75. MAL_xc
   L-Malate [peroxisome] <-> L-Malate [cytoplasm]

76. MAL_PROTON_vc
   0.3 H+ [vacuole] + L-Malate [cytoplasm] -> 0.3 aMAL [vacuole] + 0.7 L-Malate [vacuole]

77. MAL_PROTON_rev_vc
   0.7 L-Malate [vacuole] + 0.3 aMAL [vacuole] + 1.7 H+ [vacuole] -> 2 H+ [cytoplasm] + L-Malate [cytoplasm]

78. SUC_SO4_mc
   Sulfate [cytoplasm] + Succinate [mitochondrion] <-> Sulfate [mitochondrion] + Succinate [cytoplasm]

79. OAA_SUC_mc
   Succinate [cytoplasm] + OXALACETIC_ACID [mitochondrion] <-> Succinate [mitochondrion] + OXALACETIC_ACID [cytoplasm]

80. OAA_SO4_mc
   Sulfate [cytoplasm] + OXALACETIC_ACID [mitochondrion] <-> OXALACETIC_ACID [cytoplasm] + Sulfate [mitochondrion]

81. OAA_xc
   OXALACETIC_ACID [peroxisome] <-> OXALACETIC_ACID [cytoplasm]

82. SUC_ISOCITRATE_mc
   Succinate [mitochondrion] + THREO-DS-ISO-CITRATE [cytoplasm] + H+ [cytoplasm] <-> Succinate [cytoplasm] + THREO-DS-ISO-CITRATE [mitochondrion] + H+ [mitochondrion]

83. SUC_xc
   Succinate [peroxisome] <-> Succinate [cytoplasm]

84. SUC_Pi_mc
   Succinate [mitochondrion] + 0.7 Pi [cytoplasm] + 0.3 aPi [cytoplasm] <-> Succinate [cytoplasm] + 0.3 H+ [cytoplasm] + Pi [mitochondrion]

85. SUC_FUM_mc
   Succinate [mitochondrion] + Fumarate [cytoplasm] <-> Fumarate [mitochondrion] + Succinate [cytoplasm]

86. sSUC_biomass
   Succinate [cytoplasm] -> sSUC [biomass]

87. THREO_DS_ISO_CITRATE_xc
   THREO-DS-ISO-CITRATE [peroxisome] <-> THREO-DS-ISO-CITRATE [cytoplasm]

88. L_ASPARTATE_xc
   L-ASPARTATE [peroxisome] <-> L-ASPARTATE [cytoplasm]

89. sASP_biomass
   L-ASPARTATE [cytoplasm] -> sASP [biomass]

90. L_ASPARTATE_pc
   L-ASPARTATE [plastid] <-> L-ASPARTATE [cytoplasm]

91. L_ASPARTATE_PROTON_vc
   L-ASPARTATE [cytoplasm] + H+ [vacuole] -> H+ [cytoplasm] + L-ASPARTATE [vacuole]

92. L_ASPARTATE_PROTON_rev_vc
   H+ [vacuole] + L-ASPARTATE [vacuole] -> L-ASPARTATE [cytoplasm] + H+ [cytoplasm]

93. PRO_PROTON_vc
   H+ [vacuole] + L-Proline [cytoplasm] -> L-Proline [vacuole] + H+ [cytoplasm]

94. PRO_PROTON_rev_vc
   H+ [vacuole] + L-Proline [vacuole] -> L-Proline [cytoplasm] + H+ [cytoplasm]

95. PRO_mc
   L-Proline [mitochondrion] <-> L-Proline [cytoplasm]

96. sPRO_biomass
   L-Proline [cytoplasm] -> sPRO [biomass]

97. 2K-ADIPATE_mc (2K_ADIPATE_mc)
   2K-ADIPATE [mitochondrion] <-> 2K-ADIPATE [cytoplasm]

98. MALTODEXGLUCOSID-RXN:NIL (MALTODEXGLUCOSID_RXN_p), EC 3.2.1.20
   H2O + STARCH -> beta-D-Glucose  (plastid)
   Genes: LOC101254891 or Solyc02g069670_._3 or LOC101249477 or Solyc05g015250_._2 or Solyc05g015220_._3 or LOC101246408

99. GLC_pc
   beta-D-Glucose [plastid] <-> beta-D-Glucose [cytoplasm]

100. MALTODEG-RXN:NIL (MALTODEG_RXN_c)
   MALTOSE <-> beta-D-Glucose + Heteroglycans  (cytoplasm)

101. GLC_PROTON_rev_vc
   beta-D-Glucose [cytoplasm] + H+ [vacuole] -> beta-D-Glucose [vacuole] + H+ [cytoplasm]

102. GLC_vc
   beta-D-Glucose [vacuole] -> beta-D-Glucose [cytoplasm]

103. RXN0-5184:Phosphorylase (RXN0_5184_c), EC 2.4.1.1
   Heteroglycans + 0.7 Pi + 0.3 aPi <-> GLC-1-P + 0.3 H+  (cytoplasm)
   Genes: LOC101261874 or LOC101248295 or PHO1a or LOC101244113

104. GLUTARYL-COA-DEHYDROG-RXN (GLUTARYL_COA_DEHYDROG_RXN_m)
   UBIQUINONE [mitochondrion innermembrane interacting with cristal space] + GLUTARYL-COA [mitochondrion] -> GLUTACONYL-COA [mitochondrion] + UBIQUINOL [mitochondrion innermembrane interacting with cristal space]

105. GLUTACONYL_COA_mc
   GLUTACONYL-COA [mitochondrion] + CO-A [cytoplasm] <-> GLUTACONYL-COA [cytoplasm] + CO-A [mitochondrion]

106. 1.2.1.25-RXN (1.2.1.25_RXN_m)
   CO-A + NAD + 2-KETO-ISOVALERATE -> CARBON-DIOXIDE + ISOBUTYRYL-COA + NADH  (mitochondrion)
   Genes: Solyc04g025710_._2 or Solyc12g055890_._2 or Solyc12g055880_._2 or LOC101258692 or Solyc04g025735_._1 or LOC101267118

107. ISOBUTYRYL-COA_mc (ISOBUTYRYL_COA_mc)
   ISOBUTYRYL-COA [mitochondrion] <-> ISOBUTYRYL-COA [cytoplasm]

108. ISOBUTYRYL-COA_xc (ISOBUTYRYL_COA_xc)
   ISOBUTYRYL-COA [peroxisome] <-> ISOBUTYRYL-COA [cytoplasm]

109. RXN-11213 (RXN_11213_m)
   CH3-MALONATE-S-ALD + H2O + CO-A + NAD -> H2CO3 + NADH + H+ + PROPIONYL-COA  (mitochondrion)

110. PROPIONYL-COA_mc (PROPIONYL_COA_mc)
   PROPIONYL-COA [mitochondrion] <-> PROPIONYL-COA [cytoplasm]

111. PROPIONYL-COA_xc (PROPIONYL_COA_xc)
   PROPIONYL-COA [peroxisome] <-> PROPIONYL-COA [cytoplasm]

112. RXN-9958 (RXN_9958_NAD_m)
   MALONATE-S-ALD + NAD + CO-A -> CARBON-DIOXIDE + NADH + ACETYL-COA  (mitochondrion)

113. GLUTACONYL_COA_xc
   CO-A [cytoplasm] + GLUTACONYL-COA [peroxisome] <-> GLUTACONYL-COA [cytoplasm] + CO-A [peroxisome]

114. Beta-Oxidation (Beta_Oxidation_x)
   8 CO-A + 0.35 aATP + 7 H2O + 0.65 ATP + Palmitate + 7 OXYGEN-MOLECULE + 7 NAD -> 8 ACETYL-COA + 7 NADH + 0.35 aPPI + 7 HYDROGEN-PEROXIDE + 7 H+ + AMP + 0.65 PPi  (peroxisome)

115. INORGPYROPHOSPHAT-RXN:Inorganic pyrophosphatase (INORGPYROPHOSPHAT_RXN_x), EC 3.6.1.1
   H2O + 0.65 PPi + 0.35 aPPI -> 0.75 H+ + 1.4 Pi + 0.6 aPi  (peroxisome)
   Genes: LeVP3 or LOC101264169 or psi14A or Solyc08g013680_._3 or psi14C or LOC101258580 or Solyc02g069543_._1 or Solyc03g121430_._2 or Solyc03g112120_._2 or VP1 or LOC101249338 or Solyc04g051640_._3 or Solyc10g024337_._1 or LOC101253833 or Solyc07g021710_._3 or LOC101263674 or psi14B or VP2 or LOC101261420 or LOC101246036 or Solyc00g112810_._2 or LOC101246569 or LOC101266444 or LOC101264469

116. Pi_xc
   0.7 Pi [peroxisome] + 0.3 aPi [peroxisome] + 0.3 H+ [cytoplasm] <-> 0.3 H+ [peroxisome] + 0.3 aPi [cytoplasm] + 0.7 Pi [cytoplasm]

117. DHAP_Pi_pc
   DIHYDROXY-ACETONE-PHOSPHATE [plastid] + 0.3 aPi [cytoplasm] + 0.7 Pi [cytoplasm] <-> 0.3 H+ [cytoplasm] + DIHYDROXY-ACETONE-PHOSPHATE [cytoplasm] + Pi [plastid]

118. DHAP_3PGA_pc
   3-Phosphoglycerate [cytoplasm] + DIHYDROXY-ACETONE-PHOSPHATE [plastid] <-> DIHYDROXY-ACETONE-PHOSPHATE [cytoplasm] + 3-Phosphoglycerate [plastid]

119. GAP_3PGA_pc
   3-Phosphoglycerate [cytoplasm] + Glyceraldehyde3-phosphate [plastid] <-> Glyceraldehyde3-phosphate [cytoplasm] + 3-Phosphoglycerate [plastid]

120. 3PGA_Pi_pc
   0.3 aPi [cytoplasm] + 3-Phosphoglycerate [plastid] + 0.7 Pi [cytoplasm] <-> 0.3 H+ [cytoplasm] + 3-Phosphoglycerate [cytoplasm] + Pi [plastid]

121. GAP_Pi_pc
   Glyceraldehyde3-phosphate [plastid] + 0.7 Pi [cytoplasm] + 0.3 aPi [cytoplasm] <-> Glyceraldehyde3-phosphate [cytoplasm] + Pi [plastid] + 0.3 H+ [cytoplasm]

122. MANNPGUANYLTRANGDP_RXN_c
   0.7 Pi + GDP-MANNOSE + 0.3 aPi -> 0.8 H+ + 0.5 GDP + 0.5 aGDP + MANNOSE-1P  (cytoplasm)
   Genes: GGP2 or GGP1 or LOC101248982 or LOC101257102 or GMP

123. ATP_ADP_Pi_pc
   0.5 aADP [cytoplasm] + 0.1 H+ [plastid] + 0.9 ATP [plastid] + 0.1 aATP [plastid] + 0.7 Pi [cytoplasm] + 0.5 ADP [cytoplasm] + 0.3 aPi [cytoplasm] <-> 0.2 aADP [plastid] + 0.45 H+ [cytoplasm] + 0.8 ADP [plastid] + 0.35 aATP [cytoplasm] + Pi [plastid] + 0.65 ATP [cytoplasm]

124. ADP_pc
   0.2 aADP [plastid] + 0.5 H+ [cytoplasm] + 0.8 ADP [plastid] <-> 0.2 H+ [plastid] + 0.5 aADP [cytoplasm] + 0.5 ADP [cytoplasm]

125. ATP_ADP_mc
   0.1 aATP [mitochondrion] + 0.9 ATP [mitochondrion] + 0.5 aADP [cytoplasm] + 0.1 H+ [mitochondrion] + 0.5 ADP [cytoplasm] <-> 0.15 H+ [cytoplasm] + 0.35 aATP [cytoplasm] + 0.2 aADP [mitochondrion] + 0.8 ADP [mitochondrion] + 0.65 ATP [cytoplasm]

126. Mitochondrial_ATP_Synthase_m
   10 H+ [mitochondrial intermembrane space] + 3 Pi [mitochondrion] + 2.4 ADP [mitochondrion] + 0.6 aADP [mitochondrion] -> 0.3 aATP [mitochondrion] + 2.7 ATP [mitochondrion] + 3 H2O [mitochondrion] + 7.3 H+ [mitochondrion]

127. RXN-11832 (RXN_11832_m)
   0.9 ATP + CMP + 0.1 aATP + 0.31 H+ -> 0.21 CDP + 0.79 CDP + 0.8 ADP + 0.2 aADP  (mitochondrion)
   Genes: LOC101259471 or LOC101249532 or LOC101243930

128. ATP_AMP_mc
   0.35 H+ [cytoplasm] + 0.9 ATP [mitochondrion] + 0.1 aATP [mitochondrion] + AMP [cytoplasm] <-> 0.35 aATP [cytoplasm] + 0.1 H+ [mitochondrion] + 0.65 ATP [cytoplasm] + AMP [mitochondrion]

129. ATP_pc
   0.35 H+ [cytoplasm] + 0.9 ATP [plastid] + 0.1 aATP [plastid] <-> 0.1 H+ [plastid] + 0.35 aATP [cytoplasm] + 0.65 ATP [cytoplasm]

130. PROTONATP_rev_vc
   1.45 H+ [cytoplasm] + 0.35 aATP [cytoplasm] + H2O [cytoplasm] + 0.65 ATP [cytoplasm] -> 2 H+ [vacuole] + 0.7 Pi [cytoplasm] + 0.5 ADP [cytoplasm] + 0.5 aADP [cytoplasm] + 0.3 aPi [cytoplasm]

131. Pi_PROTON_mc
   H+ [mitochondrion] + Pi [mitochondrion] <-> 0.7 H+ [cytoplasm] + 0.7 Pi [cytoplasm] + 0.3 aPi [cytoplasm]

132. X5P_Pi_pc
   XYLULOSE-5-PHOSPHATE [plastid] + 0.3 aPi [cytoplasm] + 0.7 Pi [cytoplasm] <-> 0.3 H+ [cytoplasm] + XYLULOSE-5-PHOSPHATE [cytoplasm] + Pi [plastid]

133. PEP_Pi_pc
   0.7 Pi [cytoplasm] + 0.3 aPi [cytoplasm] + PHOSPHO-ENOL-PYRUVATE [plastid] <-> 0.3 H+ [cytoplasm] + Pi [plastid] + PHOSPHO-ENOL-PYRUVATE [cytoplasm]

134. G6P_Pi_pc
   GLC-6-P [plastid] + 0.3 aPi [cytoplasm] + 0.7 Pi [cytoplasm] <-> 0.3 H+ [cytoplasm] + Pi [plastid] + GLC-6-P [cytoplasm]

135. RXN-12486 (RXN_12486_c)
   0.3 aPi + GDP-D-GLUCOSE + 0.7 Pi -> GLC-1-P + 0.8 H+ + 0.5 GDP + 0.5 aGDP  (cytoplasm)

136. FattyAcid_biomass
   Palmitate [cytoplasm] + 0.35 aATP [cytoplasm] + H2O [cytoplasm] + 0.65 ATP [cytoplasm] -> FattyAcid [biomass] + 0.65 PPi [cytoplasm] + AMP [cytoplasm] + 0.35 aPPI [cytoplasm]

137. INORGPYROPHOSPHAT-RXN:Inorganic pyrophosphatase (INORGPYROPHOSPHAT_RXN_c), EC 3.6.1.1
   0.65 PPi + 0.35 aPPI + H2O -> 0.75 H+ + 0.6 aPi + 1.4 Pi  (cytoplasm)
   Genes: LeVP3 or LOC101264169 or psi14A or Solyc08g013680_._3 or psi14C or LOC101258580 or Solyc02g069543_._1 or Solyc03g121430_._2 or Solyc03g112120_._2 or VP1 or LOC101249338 or Solyc04g051640_._3 or Solyc10g024337_._1 or LOC101253833 or Solyc07g021710_._3 or LOC101263674 or psi14B or VP2 or LOC101261420 or LOC101246036 or Solyc00g112810_._2 or LOC101246569 or LOC101266444 or LOC101264469

138. PROTON_PPi_rev_vc
   0.25 H+ [cytoplasm] + 0.65 PPi [cytoplasm] + 0.35 aPPI [cytoplasm] + H2O [cytoplasm] -> 0.6 aPi [cytoplasm] + H+ [vacuole] + 1.4 Pi [cytoplasm]

139. HEXOKINASE-RXN MANNOSE c (HEXOKINASE_RXN_MANNOSE_c)
   MANNOSE + 0.35 aATP + 0.65 ATP -> 0.85 H+ + MANNOSE-6P + 0.5 aADP + 0.5 ADP  (cytoplasm)

140. MANNOSE-6-PHOSPHATE-6-REDUCTASE-RXN_c (MANNOSE_6_PHOSPHATE_6_REDUCTASE_RXN_c)
   MANNOSE-6P + 3 H+ + NADPH -> NADP + MANNITOL_1P  (cytoplasm)
   Genes: LOC101248625

141. MANNITOL-1-PHOSPHATASE-RXN_c (MANNITOL_1_PHOSPHATASE_RXN_c)
   MANNITOL_1P + H2O -> 1.7 H+ + D-Mannitol + 0.3 aPi + 0.7 Pi  (cytoplasm)

142. 1.1.1.255-RXN_c (1.1.1.255_RXN_c)
   D-Mannitol + NAD -> NADH + H+ + MANNOSE  (cytoplasm)

143. DTMPKI-RXN:Thymidylate kinase (DTMPKI_RXN_c), EC 2.7.4.9
   0.66 H+ + dTMP + 0.35 aATP + 0.65 ATP -> 0.51 dTDP + 0.5 aADP + 0.5 ADP + 0.49 dTDP  (cytoplasm)
   Genes: LOC101250906

144. DTDPKIN-RXN:NIL (DTDPKIN_RXN_c), EC 2.7.4.6
   0.51 dTDP + 0.49 dTDP + 0.35 aATP + 0.65 ATP + 0.15 H+ -> 0.51 dTTP + 0.5 aADP + 0.49 dTTP + 0.5 ADP  (cytoplasm)
   Genes: NDK

145. Protein_Processing_c
   0.306 H2O + 0.1071 aATP + 0.1989 ATP -> Protein processing cost + 0.1683 H+ + 0.0918 aPi + 0.153 aADP + 0.153 ADP + 0.2142 Pi  (cytoplasm)

146. pTHR_biomass
   Protein processing cost [cytoplasm] + Protein polymerisation cost [cytoplasm] + Protein tranlocation cost [cytoplasm] + Charged THR tRNAs [cytoplasm] + H2O [cytoplasm] -> pTHR [biomass] + THR_tRNAs [cytoplasm] + 2 H+ [cytoplasm]

147. Biomass_tx (Protein_biomass_tx)
   0.198098 pPHE + 0.236522 pTHR + 0.230941 pGLY + 0.132549 pGLN + 0.385554 pASP + 0.167373 pHIS + 0.00534007 pLEU + 0.142032 pMET + 0.144716 pASN + 0.177173 pARG + 0.226147 pGLU + 0.232604 pALA + 0.145426 pILE + 0.341537 pLYS + 0.33684 pSER + 0.207132 pTYR + 0.158572 pVAL -> Protein_biomass  (biomass)

148. pGLU_biomass
   Protein processing cost [cytoplasm] + Protein polymerisation cost [cytoplasm] + Protein tranlocation cost [cytoplasm] + H2O [cytoplasm] + Charged GLT tRNAs [cytoplasm] -> 2 H+ [cytoplasm] + GLT_tRNAs [cytoplasm] + pGLU [biomass]

149. pILE_biomass
   Protein processing cost [cytoplasm] + Charged ILE tRNAs [cytoplasm] + Protein polymerisation cost [cytoplasm] + Protein tranlocation cost [cytoplasm] + H2O [cytoplasm] -> ILE_tRNAs [cytoplasm] + pILE [biomass] + 2 H+ [cytoplasm]

150. pASP_biomass
   Protein processing cost [cytoplasm] + Protein tranlocation cost [cytoplasm] + Protein polymerisation cost [cytoplasm] + Charged ASP tRNAs [cytoplasm] + H2O [cytoplasm] -> 2 H+ [cytoplasm] + pASP [biomass] + ASP_tRNAs [cytoplasm]

151. pMET_biomass
   Protein processing cost [cytoplasm] + Protein polymerisation cost [cytoplasm] + Charged MET tRNAs [cytoplasm] + Protein tranlocation cost [cytoplasm] + H2O [cytoplasm] -> 2 H+ [cytoplasm] + pMET [biomass] + MET_tRNAs [cytoplasm]

152. pLYS_biomass
   Protein processing cost [cytoplasm] + Protein tranlocation cost [cytoplasm] + Protein polymerisation cost [cytoplasm] + H2O [cytoplasm] + Charged LYS tRNAs [cytoplasm] -> 2 H+ [cytoplasm] + pLYS [biomass] + LYS_tRNAs [cytoplasm]

153. pARG_biomass
   Protein processing cost [cytoplasm] + Protein polymerisation cost [cytoplasm] + H2O [cytoplasm] + Protein tranlocation cost [cytoplasm] + Charged ARG tRNAs [cytoplasm] -> 2 H+ [cytoplasm] + ARG_tRNAs [cytoplasm] + pARG [biomass]

154. pGLY_biomass
   Protein processing cost [cytoplasm] + Protein polymerisation cost [cytoplasm] + H2O [cytoplasm] + Protein tranlocation cost [cytoplasm] + Charged GLY tRNAs [cytoplasm] -> 2 H+ [cytoplasm] + pGLY [biomass] + GLY_tRNAs [cytoplasm]

155. pSER_biomass
   Protein processing cost [cytoplasm] + Protein tranlocation cost [cytoplasm] + Protein polymerisation cost [cytoplasm] + Charged SER tRNAs [cytoplasm] + H2O [cytoplasm] -> 2 H+ [cytoplasm] + SER_tRNAs [cytoplasm] + pSER [biomass]

156. pLEU_biomass
   Protein processing cost [cytoplasm] + Protein tranlocation cost [cytoplasm] + Protein polymerisation cost [cytoplasm] + Charged LEU tRNAs [cytoplasm] + H2O [cytoplasm] -> 2 H+ [cytoplasm] + pLEU [biomass] + LEU_tRNAs [cytoplasm]

157. pTRP_biomass
   Protein processing cost [cytoplasm] + Protein polymerisation cost [cytoplasm] + Charged TRP tRNAs [cytoplasm] + Protein tranlocation cost [cytoplasm] + H2O [cytoplasm] -> 2 H+ [cytoplasm] + pTRP [biomass] + Charged TRP tRNAs [cytoplasm]

158. pPHE_biomass
   Protein processing cost [cytoplasm] + Protein polymerisation cost [cytoplasm] + Protein tranlocation cost [cytoplasm] + H2O [cytoplasm] + Charged PHE tRNAs [cytoplasm] -> pPHE [biomass] + 2 H+ [cytoplasm] + PHE_tRNAs [cytoplasm]

159. pVAL_biomass
   Charged VAL tRNAs [cytoplasm] + Protein processing cost [cytoplasm] + Protein polymerisation cost [cytoplasm] + Protein tranlocation cost [cytoplasm] + H2O [cytoplasm] -> pVAL [biomass] + VAL_tRNAs [cytoplasm] + 2 H+ [cytoplasm]

160. pALA_biomass
   Protein processing cost [cytoplasm] + Protein polymerisation cost [cytoplasm] + H2O [cytoplasm] + Protein tranlocation cost [cytoplasm] + Charged ALA tRNAs [cytoplasm] -> 2 H+ [cytoplasm] + pALA [biomass] + ALA_tRNAs [cytoplasm]

161. pTYR_biomass
   Protein processing cost [cytoplasm] + Protein polymerisation cost [cytoplasm] + Charged TYR tRNAs [cytoplasm] + Protein tranlocation cost [cytoplasm] + H2O [cytoplasm] -> 2 H+ [cytoplasm] + TYR_tRNAs [cytoplasm] + pTYR [biomass]

162. pPRO_biomass
   Protein processing cost [cytoplasm] + Protein polymerisation cost [cytoplasm] + Charged PRO tRNAs [cytoplasm] + Protein tranlocation cost [cytoplasm] + H2O [cytoplasm] -> 2 H+ [cytoplasm] + Charged PRO tRNAs [cytoplasm] + pPRO [biomass]

163. pASN_biomass
   Charged ASN tRNAs [cytoplasm] + Protein processing cost [cytoplasm] + Protein polymerisation cost [cytoplasm] + Protein tranlocation cost [cytoplasm] + H2O [cytoplasm] -> 2 H+ [cytoplasm] + ASN_tRNAs [cytoplasm] + pASN [biomass]

164. pGLN_biomass
   Charged GLN tRNAs [cytoplasm] + Protein processing cost [cytoplasm] + Protein tranlocation cost [cytoplasm] + Protein polymerisation cost [cytoplasm] + H2O [cytoplasm] -> pGLN [biomass] + GLN_tRNAs [cytoplasm] + 2 H+ [cytoplasm]

165. pHIS_biomass
   Protein processing cost [cytoplasm] + Charged HIS tRNAs [cytoplasm] + Protein tranlocation cost [cytoplasm] + Protein polymerisation cost [cytoplasm] + H2O [cytoplasm] -> HIS_tRNAs [cytoplasm] + pHIS [biomass] + 2 H+ [cytoplasm]

166. pCYS_biomass
   Protein processing cost [cytoplasm] + Protein tranlocation cost [cytoplasm] + Protein polymerisation cost [cytoplasm] + Charged CYS tRNAs [cytoplasm] + H2O [cytoplasm] -> 2 H+ [cytoplasm] + Charged CYS tRNAs [cytoplasm] + pCYS [biomass]

167. PROTON_ATPase_c
   0.45 H+ [cytoplasm] + H2O [cytoplasm] + 0.35 aATP [cytoplasm] + 0.65 ATP [cytoplasm] -> H+ [extracellular] + 0.3 aPi [cytoplasm] + 0.5 aADP [cytoplasm] + 0.5 ADP [cytoplasm] + 0.7 Pi [cytoplasm]

168. AMP_ATP_xc
   AMP [peroxisome] + 0.35 aATP [cytoplasm] + 0.65 ATP [cytoplasm] + 0.35 H+ [peroxisome] <-> 0.35 H+ [cytoplasm] + 0.65 ATP [peroxisome] + 0.35 aATP [peroxisome] + AMP [cytoplasm]

169. Phytenate Alpha-Beta-Oxidation (A_B_oxidation_x)
   2-KETOGLUTARATE + 7 CO-A + CPD-14927 + 0.7 aATP + 8 H2O + 1.3 ATP + 8 NAD + NADPH + 7 OXYGEN-MOLECULE -> NADP + 8 H+ + 2 CARBON-DIOXIDE + 3 ACETYL-COA + 8 NADH + 0.7 aPPI + 1.3 PPi + ISOBUTYRYL-COA + 6 HYDROGEN-PEROXIDE + Succinate + 2 AMP + 3 PROPIONYL-COA  (peroxisome)

170. Beta-Oxidation (Beta_Oxidation_Stearate_x)
   9 CO-A + 0.35 aATP + 8 H2O + STEARIC-ACID + 0.65 ATP + 8 OXYGEN-MOLECULE + 8 NAD -> 9 ACETYL-COA + 8 H+ + 8 NADH + 0.35 aPPI + 8 HYDROGEN-PEROXIDE + AMP + 0.65 PPi  (peroxisome)

171. Beta-Oxidation (Beta_Oxidation_OLEATE_CPD_x)
   OLEATE-CPD + 0.35 aATP + 8 H2O + 0.65 ATP + 8 NAD + 9 CO-A + 7 OXYGEN-MOLECULE -> 9 ACETYL-COA + 8 H+ + 8 NADH + 0.35 aPPI + 0.65 PPi + 7 HYDROGEN-PEROXIDE + AMP  (peroxisome)

172. Beta-Oxidation (Beta_Oxidation_Octadecadienoate_x)
   Octadecadienoate + 9 CO-A + 0.35 aATP + 8 H2O + 0.65 ATP + 8 NAD + 6 OXYGEN-MOLECULE -> 8 H+ + 9 ACETYL-COA + 8 NADH + 0.35 aPPI + 0.65 PPi + 6 HYDROGEN-PEROXIDE + AMP  (peroxisome)

173. Beta-Oxidation (Beta_Oxidation_LINOLENIC_ACID_x)
   LINOLENIC_ACID + 0.35 aATP + 8 H2O + 0.65 ATP + 5 OXYGEN-MOLECULE + 8 NAD + 9 CO-A -> 9 ACETYL-COA + 8 H+ + 8 NADH + 0.35 aPPI + 5 HYDROGEN-PEROXIDE + AMP + 0.65 PPi  (peroxisome)

174. Beta-Oxidation (Beta_Oxidation_Arachidicacid_x)
   ARACHIDIC_ACID + 10 CO-A + 0.35 aATP + 9 H2O + 0.65 ATP + 9 NAD + 9 OXYGEN-MOLECULE -> 9 H+ + 10 ACETYL-COA + 9 NADH + AMP + 0.65 PPi + 9 HYDROGEN-PEROXIDE + 0.35 aPPI  (peroxisome)

175. Beta-Oxidation (Beta_Oxidation_CPD_16709_x)
   10 CO-A + 0.35 aATP + 9 H2O + CPD-16709 + 0.65 ATP + 9 NAD + 8 OXYGEN-MOLECULE -> 10 ACETYL-COA + 9 NADH + AMP + 0.65 PPi + 8 HYDROGEN-PEROXIDE + 9 H+ + 0.35 aPPI  (peroxisome)